UDP-alpha-D-glucuronate biosynthesis in Nocardioides ginsengisegetis

Class: Nucleotide-sugar biosynthesis. Proteins placed by automatic annotation (unreviewed entries).

Sub-pathway: UDP-alpha-D-glucuronate from UDP-alpha-D-glucose
Step 1 of 1: UDP-glucose 6-dehydrogenase (EC 1.1.1.22). Genes: FB382_000136 (A0A7W3IWC9), FB382_000961 (A0A7W3IXZ7)
  UDP-alpha-D-glucose + 2 NAD(+) + H2O = UDP-alpha-D-glucuronate + 2 NADH + 3 H(+) [RHEA:23596]
